Pathway: Base excision repair - Pseudonocardia alni
KEGG pathway palq03410
Organism: Pseudonocardia alni (Prokaryotes > Bacteria > Actinomycetota > Pseudonocardia)
Projected from a reference pathway through KEGG orthologs, so not all of it need apply to this organism.
Only part of this genome's gene assignments is listed here.
Class: Genetic Information Processing > Replication and repair

Base excision repair (BER) is the predominant DNA damage repair pathway for the processing of small base lesions, derived from oxidation and alkylation damages. BER is normally defined as DNA repair initiated by lesion-specific DNA glycosylases and completed by either of the two sub-pathways: short-patch BER where only one nucleotide is replaced and long-patch BER where 2-13 nucleotides are replaced. Each sub-pathway of BER relies on the formation of protein complexes that assemble at the site of the DNA lesion and facilitate repair in a coordinated fashion. This process of complex formation appears to provide an increase in specificity and efficiency to the BER pathway, thereby facilitating the maintenance of genome integrity by preventing the accumulation of highly toxic repair intermediates.

## Genes
- xth (PaSha_05690): exodeoxyribonuclease III [K01142; EC 3.1.11.2]
- xth (PaSha_15530): exodeoxyribonuclease III [K01142; EC 3.1.11.2]
- PaSha_10920: deoxyribonuclease IV [K01151; EC 3.1.21.2]
- ligA (PaSha_17020): DNA ligase (NAD+) [K01972; EC 6.5.1.2]
- polA (PaSha_22205): DNA polymerase I [K02335; EC 2.7.7.7]
- mug (PaSha_03215): double-stranded uracil-DNA glycosylase [K03649; EC 3.2.2.28]
- nth (PaSha_11570): endonuclease III [K10773; EC 3.2.2.-, 4.2.99.18]
